MapMan bin: Coenzyme metabolism > iron-sulfur cluster assembly machinery > cytosolic CIA system > transfer phase
Species: Chenopodium quinoa
Database: MapMan bin assignment (PLAZA 5.0)
Identifier: 7.11.3.2
Parent bin: Coenzyme metabolism > iron-sulfur cluster assembly machinery > cytosolic CIA system
Child terms with annotated genes: Coenzyme metabolism > iron-sulfur cluster assembly machinery > cytosolic CIA system > transfer phase > assembly factor (CIA1) (2); Coenzyme metabolism > iron-sulfur cluster assembly machinery > cytosolic CIA system > transfer phase > carrier protein (CIA2/AE7) (6); Coenzyme metabolism > iron-sulfur cluster assembly machinery > cytosolic CIA system > transfer phase > assembly factor (MMS19) (2); Coenzyme metabolism > iron-sulfur cluster assembly machinery > cytosolic CIA system > transfer phase > assembly factor (NAR1) (2)

Coenzyme metabolism > iron-sulfur cluster assembly machinery > cytosolic CIA system > transfer phase > assembly factor (CIA1) (2):
AUR62015164, LOC110701992

Coenzyme metabolism > iron-sulfur cluster assembly machinery > cytosolic CIA system > transfer phase > carrier protein (CIA2/AE7) (6):
- AUR62004049
- AUR62007363
- AUR62007564
- AUR62018625
- AUR62035653
- AUR62036043

Coenzyme metabolism > iron-sulfur cluster assembly machinery > cytosolic CIA system > transfer phase > assembly factor (MMS19) (2):
- AUR62022206
- LOC110729866 (MMS19 nucleotide excision repair protein homolog)

Coenzyme metabolism > iron-sulfur cluster assembly machinery > cytosolic CIA system > transfer phase > assembly factor (NAR1) (2):
AUR62030265, LOC110711520
